L-methionine biosynthesis via de novo pathway in Streptosporangium canum

Class: Amino-acid biosynthesis. Proteins placed by automatic annotation (unreviewed entries).

Sub-pathway: L-homoserine from L-aspartate
Step 1 of 3: aspartate kinase (EC 2.7.2.4). Genes: SAMN05216275_109210 (A0A1I3RVV9)
  L-aspartate + ATP = 4-phospho-L-aspartate + ADP [RHEA:23776]
Step 3 of 3: homoserine dehydrogenase (EC 1.1.1.3). Genes: SAMN05216275_103293 (A0A1I3IHR3)
  L-homoserine + NAD(+) = L-aspartate 4-semialdehyde + NADH + H(+) [RHEA:15757]
  L-homoserine + NADP(+) = L-aspartate 4-semialdehyde + NADPH + H(+) [RHEA:15761]

Sub-pathway: L-methionine from L-homocysteine (MetE route)
Step 1 of 1: 5-methyltetrahydropteroyltriglutamate--homocysteine S-methyltransferase (EC 2.1.1.14). Genes: metE (SAMN05216275_12163, A0A1I3Y7A8)
  5-methyltetrahydropteroyltri-L-glutamate + L-homocysteine = tetrahydropteroyltri-L-glutamate + L-methionine [RHEA:21196]

Sub-pathway: L-methionine from L-homocysteine (MetH route)
Step 1 of 1: methionine synthase (EC 2.1.1.13). Genes: SAMN05216275_108157 (A0A1I3QV00), SAMN05216275_112179 (A0A1I3UB57)
  (6S)-5-methyl-5,6,7,8-tetrahydrofolate + L-homocysteine = (6S)-5,6,7,8-tetrahydrofolate + L-methionine [RHEA:11172]
